Regulon: BnaA01g18960D targets
Species: Brassica napus
Database: PlantRegMap
Method: promoter motif matches that lie in conserved elements or pass the FunTFBS conservation filter

Targets with a functional binding site (FunTFBS) (129):
BnaA01g07960D, BNAA01G08680D, BnaA01g12510D, BnaA01g13430D, BnaA01g25420D, BnaA02g04470D, BnaA02g36870D, BnaA02g36920D, BnaA03g06440D, BnaA03g07280D, BnaA03g10160D, BnaA03g23110D, BnaA03g32570D, BnaA03g34210D, BnaA03g39780D, BnaA03g39840D, BnaA03g39850D, BnaA03g42270D, BnaA04g00770D, BnaA04g01330D, BnaA04g02540D, BnaA04g05290D, BnaA04g13200D, BnaA05g02570D, BnaA05g04780D,
BnaA05g14680D, BnaA05g21080D, BnaA06g22200D, BnaA06g27580D, BnaA06g38260D, BnaA07g00680D, BnaA07g12290D, BnaA07g16620D, BnaA07g29980D, BnaA07g31610D, BnaA08g07360D, BnaA08g10700D, BnaA08g15990D, BnaA08g18170D, BnaA08g22690D, BnaA08g31150D, BnaA09g04830D, BnaA09g22120D, BnaA09g35510D, BnaA09g36210D, BnaA09g36220D, BnaA09g36230D, BnaA09g38270D, BnaA09g39090D, BnaA09g48230D,
BnaA10g03600D, BnaA10g18950D, BnaA10g25210D, BnaAnng06620D, BnaAnng08810D, BnaAnng09950D, BnaAnng14990D, BnaAnng15470D, BnaAnng21620D, BnaC01g03710D, BnaC01g09540D, BnaC01g10970D, BnaC01g13180D, BnaC01g20100D, BnaC01g20130D, BnaC01g35650D, BnaC01g39240D, BnaC02g03130D, BnaC02g40500D, BnaC02g40510D, BnaC02g41250D, BnaC02g42900D, BnaC03g08250D, BnaC03g09230D, BnaC03g25770D,
BnaC03g39660D, BnaC03g58470D, BnaC03g61450D, BnaC03g64330D, BnaC03g71270D, BNAC03G73700D, BnaC04g04390D, BnaC04g28420D, BnaC04g40490D, BnaC04g50580D, BnaC04g54790D, BnaC04g55490D, BnaC05g03520D, BnaC05g12700D, BNAC05G19980D, BnaC05g23930D, BnaC05g23940D, BnaC05g33920D, BnaC05g35810D, BnaC05g41500D, BnaC05g43290D, BnaC06g03560D, BnaC06g04060D, BnaC06g04070D, BnaC06g07530D,
BnaC06g10080D, BnaC06g20340D, BnaC06g35430D, BnaC06g36980D, BnaC07g20440D, BnaC07g33430D, BnaC07g43530D, BnaC07g45320D, BnaC07g49810D, BnaC07g49820D, BnaC08g29700D, BnaC08g29710D, BnaC08g30420D, BnaC08g33370D, BnaC08g36270D, BnaC08g40270D, BnaC08g41340D, BnaC09g08440D, BnaC09g10770D, BnaC09g14610D, BnaC09g45410D, BnaC09g47970D, BNACNNG18970D, BNACNNG19610D, BnaCnng25030D,
BnaCnng42100D, BnaCnng46520D, BnaCnng54470D, BnaCnng60680D
